Pathway: Citrate cycle (TCA cycle) - Skermanella mucosa
KEGG pathway smuc00020
Organism: Skermanella mucosa (Prokaryotes > Bacteria > Alphaproteobacteria > Skermanella)
Derived from the reference map by orthology, which does not show that the pathway is active here.
Class: Metabolism > Carbohydrate metabolism

The citrate cycle (TCA cycle, Krebs cycle) is an important aerobic pathway for the final steps of the oxidation of carbohydrates and fatty acids. The cycle starts with acetyl-CoA, the activated form of acetate, derived from glycolysis and pyruvate oxidation for carbohydrates and from beta oxidation of fatty acids. The two-carbon acetyl group in acetyl-CoA is transferred to the four-carbon compound of oxaloacetate to form the six-carbon compound of citrate. In a series of reactions two carbons in citrate are oxidized to CO2 and the reaction pathway supplies NADH for use in the oxidative phosphorylation and other metabolic processes. The pathway also supplies important precursor metabolites including 2-oxoglutarate. At the end of the cycle the remaining four-carbon part is transformed back to oxaloacetate. According to the genome sequence data, many organisms seem to lack genes for the full cycle, but contain genes for specific segments.

[Citrate cycle (TCA cycle, Krebs cycle) (module M00009, complete in this genome)]
1. Acetyl-CoA + Oxaloacetate <=> Citrate. Citrate + CoA <=> Acetyl-CoA + H2O + Oxaloacetate (R00351, EC 2.3.3.1). Catalysed by citrate synthase: gltA (JL100_014440).
2. Citrate <=> Isocitrate. Citrate <=> cis-Aconitate + H2O (R01325, EC 4.2.1.3). Catalysed by aconitate hydratase: acnA (JL100_002900); aconitate hydratase 2 / 2-methylisocitrate dehydratase: acnB (JL100_002895). Then: Isocitrate <=> cis-Aconitate + H2O (R01900, EC 4.2.1.3). Catalysed by aconitate hydratase: acnA; aconitate hydratase 2 / 2-methylisocitrate dehydratase: acnB. Alternatively: Citrate <=> Isocitrate (R01324, EC 4.2.1.3). Catalysed by aconitate hydratase: acnA; aconitate hydratase 2 / 2-methylisocitrate dehydratase: acnB.
3. Isocitrate => 2-Oxoglutarate. Isocitrate + NADP+ <=> Oxalosuccinate + NADPH + H+ (R01899, EC 1.1.1.42). Catalysed by isocitrate dehydrogenase: JL100_024305. Then: Oxalosuccinate <=> 2-Oxoglutarate + CO2 (R00268, EC 1.1.1.42). Catalysed by isocitrate dehydrogenase: JL100_024305. Alternatively: Isocitrate + NADP+ <=> 2-Oxoglutarate + CO2 + NADPH + H+ (R00267, EC 1.1.1.42). Catalysed by isocitrate dehydrogenase: JL100_024305.
4. 2-Oxoglutarate + Enzyme N6-(lipoyl)lysine => [Dihydrolipoyllysine-residue succinyltransferase] S-succinyldihydrolipoyllysine. 2-Oxoglutarate + Thiamin diphosphate <=> 3-Carboxy-1-hydroxypropyl-ThPP + CO2 (R00621, EC 1.2.4.2). Catalysed by 2-oxoglutarate dehydrogenase E1 component: JL100_025405. Then: 3-Carboxy-1-hydroxypropyl-ThPP + Enzyme N6-(lipoyl)lysine <=> [Dihydrolipoyllysine-residue succinyltransferase] S-succinyldihydrolipoyllysine + Thiamin diphosphate (R03316, EC 1.2.4.2). Catalysed by 2-oxoglutarate dehydrogenase E1 component: JL100_025405. Alternatively: 2-Oxoglutarate + Enzyme N6-(lipoyl)lysine <=> [Dihydrolipoyllysine-residue succinyltransferase] S-succinyldihydrolipoyllysine + CO2 (R01700, EC 1.2.4.2). Catalysed by 2-oxoglutarate dehydrogenase E1 component: JL100_025405.
5. [Dihydrolipoyllysine-residue succinyltransferase] S-succinyldihydrolipoyllysine <=> Succinyl-CoA + Enzyme N6-(dihydrolipoyl)lysine. Succinyl-CoA + Enzyme N6-(dihydrolipoyl)lysine <=> CoA + [Dihydrolipoyllysine-residue succinyltransferase] S-succinyldihydrolipoyllysine (R02570, EC 2.3.1.61). Catalysed by 2-oxoglutarate dehydrogenase E2 component (dihydrolipoamide succinyltransferase): odhB (JL100_025400).
6. Enzyme N6-(dihydrolipoyl)lysine <=> Enzyme N6-(lipoyl)lysine. Enzyme N6-(dihydrolipoyl)lysine + NAD+ <=> Enzyme N6-(lipoyl)lysine + NADH + H+ (R07618, EC 1.8.1.4). Catalysed by dihydrolipoyl dehydrogenase: lpdA (JL100_012260), lpdA (JL100_025375), lpdA (JL100_032180).
7. Succinyl-CoA <=> Succinate. ATP + Succinate + CoA <=> ADP + Orthophosphate + Succinyl-CoA (R00405, EC 6.2.1.5). Catalysed by succinyl-CoA synthetase alpha subunit: sucD (JL100_025410), sucD (JL100_034930); succinyl-CoA synthetase beta subunit: sucC (JL100_025415), sucC (JL100_034925).
8. Succinate <=> Fumarate. Quinone + Succinate <=> Hydroquinone + Fumarate (R02164, EC 1.3.5.1). Catalysed by succinate dehydrogenase flavoprotein subunit: sdhA (JL100_011205); succinate dehydrogenase iron-sulfur subunit: JL100_011200; succinate dehydrogenase cytochrome b subunit: sdhC (JL100_011215); succinate dehydrogenase membrane anchor subunit: sdhD (JL100_011210).
9. Fumarate <=> (S)-Malate. (S)-Malate <=> Fumarate + H2O (R01082, EC 4.2.1.2). Catalysed by fumarate hydratase, class I: JL100_035235; fumarate hydratase, class II: fumC (JL100_020630).
10. (S)-Malate <=> Oxaloacetate. (S)-Malate + NAD+ <=> Oxaloacetate + NADH + H+ (R00342, EC 1.1.1.37). Catalysed by malate dehydrogenase: mdh (JL100_025420).

[Pyruvate oxidation, pyruvate => acetyl-CoA (module M00307, complete in this genome)]
1. Pyruvate + Thiamin diphosphate => 2-(alpha-Hydroxyethyl)thiamine diphosphate. Pyruvate + Thiamin diphosphate <=> 2-(alpha-Hydroxyethyl)thiamine diphosphate + CO2 (R00014, EC 1.2.4.1). Catalysed by pyruvate dehydrogenase E1 component subunit alpha: pdhA (JL100_012275); pyruvate dehydrogenase E1 component subunit beta: JL100_012270; pyruvate dehydrogenase E1 component: JL100_026950, aceE (JL100_032190).
2. 2-(alpha-Hydroxyethyl)thiamine diphosphate + Enzyme N6-(lipoyl)lysine <=> [Dihydrolipoyllysine-residue acetyltransferase] S-acetyldihydrolipoyllysine + Thiamin diphosphate (R03270, EC 1.2.4.1). Catalysed by pyruvate dehydrogenase E1 component subunit alpha: pdhA; pyruvate dehydrogenase E1 component subunit beta: JL100_012270; pyruvate dehydrogenase E1 component: JL100_026950, aceE.
3. [Dihydrolipoyllysine-residue acetyltransferase] S-acetyldihydrolipoyllysine <=> Acetyl-CoA + Enzyme N6-(dihydrolipoyl)lysine. Acetyl-CoA + Enzyme N6-(dihydrolipoyl)lysine <=> CoA + [Dihydrolipoyllysine-residue acetyltransferase] S-acetyldihydrolipoyllysine (R02569, EC 2.3.1.12). Catalysed by pyruvate dehydrogenase E2 component (dihydrolipoyllysine-residue acetyltransferase): JL100_012265, JL100_013985, aceF (JL100_032185).
- Alternative to steps 1-3: Pyruvate => Acetyl-CoA. Pyruvate + CoA + NAD+ <=> Acetyl-CoA + CO2 + NADH + H+ (R00209, EC 1.2.1.104). Catalysed by pyruvate dehydrogenase E1 component subunit alpha: pdhA; pyruvate dehydrogenase E1 component subunit beta: JL100_012270; pyruvate dehydrogenase E1 component: JL100_026950, aceE; dihydrolipoyl dehydrogenase: lpdA; pyruvate dehydrogenase E2 component (dihydrolipoyllysine-residue acetyltransferase): JL100_012265, JL100_013985, aceF. Alternatively: 2 Reduced ferredoxin + Acetyl-CoA + CO2 + 2 H+ <=> 2 Oxidized ferredoxin + Pyruvate + CoA (R01196, EC 1.2.7.1). Catalysed by pyruvate-ferredoxin/flavodoxin oxidoreductase: nifJ (JL100_028120). Alternatively: Pyruvate + CoA + Oxidized flavodoxin <=> Acetyl-CoA + CO2 + Reduced flavodoxin (R10866, EC 1.2.8.1). Catalysed by pyruvate-ferredoxin/flavodoxin oxidoreductase: nifJ.
4. Enzyme N6-(dihydrolipoyl)lysine <=> Enzyme N6-(lipoyl)lysine. Reaction R07618 (lpdA), as in step 6 of module M00009.

[Further reactions]
- Oxaloacetate => Phosphoenolpyruvate. ATP + Oxaloacetate <=> ADP + Phosphoenolpyruvate + CO2 (R00341, EC 4.1.1.49). Catalysed by phosphoenolpyruvate carboxykinase (ATP): JL100_026340.
- Pyruvate => Oxaloacetate. ATP + Pyruvate + HCO3- <=> ADP + Orthophosphate + Oxaloacetate (R00344, EC 6.4.1.1). Catalysed by pyruvate carboxylase: pyc (JL100_032450).

[Compounds on the reference map, across all species]
Pyruvate; Acetyl-CoA; 2-Oxoglutarate; Oxaloacetate; Succinate; Thiamin diphosphate; Phosphoenolpyruvate; Succinyl-CoA; Fumarate; (S)-Malate; Citrate; Isocitrate; cis-Aconitate; 2-(alpha-Hydroxyethyl)thiamine diphosphate; Oxalosuccinate; 3-Carboxy-1-hydroxypropyl-ThPP; Enzyme N6-(lipoyl)lysine; Enzyme N6-(dihydrolipoyl)lysine; [Dihydrolipoyllysine-residue succinyltransferase] S-succinyldihydrolipoyllysine; [Dihydrolipoyllysine-residue acetyltransferase] S-acetyldihydrolipoyllysine

[Modules complete in this genome]
- Citrate cycle, first carbon oxidation, oxaloacetate => 2-oxoglutarate (M00010)
- Citrate cycle, second carbon oxidation, 2-oxoglutarate => oxaloacetate (M00011)
- Gluconeogenesis, oxaloacetate => fructose-6P (M00003)
- Citrate cycle (TCA cycle, Krebs cycle) (M00009)
- Pyruvate oxidation, pyruvate => acetyl-CoA (M00307)

[Related pathways]
- Glycolysis / Gluconeogenesis; Ascorbate and aldarate metabolism; Fatty acid biosynthesis; Fatty acid degradation; Oxidative phosphorylation; Arginine biosynthesis; Alanine, aspartate and glutamate metabolism; Valine, leucine and isoleucine degradation; Tyrosine metabolism; D-Amino acid metabolism; Glyoxylate and dicarboxylate metabolism
